Pathway: Retinol metabolism - Squalius cephalus (European chub)
KEGG pathway scep00830
Organism: Squalius cephalus (European chub)
Derived from the reference map by orthology, which does not show that the pathway is active here.
Only part of this genome's gene assignments is listed here.
Class: Metabolism > Metabolism of cofactors and vitamins

Reactions:
- beta-Carotene => Retinal. beta-Carotene + Oxygen <=> 2 Retinal (R00032, EC 1.13.11.63). Catalysed by beta-carotene 15,15'-dioxygenase: bco1l (307155045), bco1 (307155046).
- Retinal => Retinoate. Retinal + NAD+ + H2O <=> Retinoate + NADH + H+ (R02123, EC 1.2.1.36). Catalysed by retinal dehydrogenase: aldh1a3 (307155212), aldh1a2 (307155798).
- Retinoate => all-trans-Retinoyl-beta-glucuronide. Retinoate + UDP-glucuronate <=> all-trans-Retinoyl-beta-glucuronide + UDP (R02902, EC 2.4.1.17). Catalysed by glucuronosyltransferase: LOC307146521 (307146521).
- Retinoate => all-trans-18-Hydroxyretinoic acid. Retinoate + [Reduced NADPH---hemoprotein reductase] + Oxygen <=> all-trans-18-Hydroxyretinoic acid + [Oxidized NADPH---hemoprotein reductase] + H2O (R08390, EC 1.14.14.1, 1.14.14.-). Catalysed by cytochrome P450 family 3 subfamily A: LOC307167115 (307167115); cytochrome P450 family 26 subfamily B: cyp26b1 (307155994); cytochrome P450 family 26 subfamily C: cyp26c1 (307148234).
- Retinoate => all-trans-5,6-Epoxyretinoic acid. Retinoate + NADPH + H+ + Oxygen <=> all-trans-5,6-Epoxyretinoic acid + NADP+ + H2O (R08391, EC 1.14.14.1). Catalysed by cytochrome P450 family 3 subfamily A: LOC307167115.
- Retinoate => all-trans-4-Hydroxyretinoic acid. Retinoate + [Reduced NADPH---hemoprotein reductase] + Oxygen <=> all-trans-4-Hydroxyretinoic acid + [Oxidized NADPH---hemoprotein reductase] + H2O (R08392, EC 1.14.14.1, 1.14.14.-). Catalysed by cytochrome P450 family 3 subfamily A: LOC307167115; cytochrome P450 family 26 subfamily B: cyp26b1; cytochrome P450 family 26 subfamily C: cyp26c1.
- Retinal => Retinoate. Retinal + Oxygen + H2O <=> Retinoate + Hydrogen peroxide (R02125, EC 1.2.3.1). Catalysed by aldehyde oxidase: aox6 (307170215), aox5 (307170216).
- 9-cis-Retinal => 9-cis-Retinoic acid. 9-cis-Retinal + Oxygen + H2O <=> 9-cis-Retinoic acid + Hydrogen peroxide (R08384, EC 1.2.3.1). Catalysed by aldehyde oxidase: aox6, aox5.
- 9-cis-Retinal => 9-cis-Retinoic acid. 9-cis-Retinal + NAD+ + H2O <=> 9-cis-Retinoic acid + NADH + H+ (R08385, EC 1.2.1.36). Catalysed by retinal dehydrogenase: aldh1a3, aldh1a2.
- Retinol <=> Retinal. Retinol + NAD+ <=> Retinal + NADH + H+ (R02124, EC 1.1.1.1, 1.1.1.105). Catalysed by S-(hydroxymethyl)glutathione dehydrogenase / alcohol dehydrogenase: LOC307149758 (307149758), LOC307171308 (307171308), LOC307171310 (307171310), adh5 (307171320); dehydrogenase/reductase SDR family member 7C: dhrs7cb (307146779).
- Retinyl ester => Retinol. Retinyl palmitate + H2O <=> Retinol + Hexadecanoic acid (R02368, EC 3.1.1.-). Catalysed by patatin-like phospholipase domain-containing protein 4: pnpla4 (307150210).
- Retinyl ester => 11-cis-Retinol. Retinyl ester + H2O <=> 11-cis-Retinol + Fatty acid (R08388, EC 3.1.1.64). Catalysed by retinoid isomerohydrolase / lutein isomerase: rpe65a (307161755), LOC307173827 (307173827).
